L-glutamate biosynthesis via GLT pathway in Decorospora gaudefroyi

Class: Amino-acid biosynthesis. Proteins placed by automatic annotation (unreviewed entries).

Sub-pathway: L-glutamate from 2-oxoglutarate and L-glutamine (NAD(+) route)
Step 1 of 1: glutamate synthase (NADH) (EC 1.4.1.14). Genes: BDW02DRAFT_598666 (A0A6A5KKF4)
  2 L-glutamate + NAD(+) = L-glutamine + 2-oxoglutarate + NADH + H(+) [RHEA:13753]
